# Ribosome - Streptomyces glycanivorans
KEGG pathway sgly03010
Organism: Streptomyces glycanivorans (Prokaryotes > Bacteria > Actinomycetota > Streptomyces)
The steps and any description are KEGG's general ones. This genome's genes are matched to them by orthology.
Only part of this genome's gene assignments is listed here.
Class: Genetic Information Processing > Translation

[Genes]
  rplA (P8A20_14590): large subunit ribosomal protein L1 [K02863]
  rplJ (P8A20_14585): large subunit ribosomal protein L10 [K02864]
  rplK (P8A20_14595): large subunit ribosomal protein L11 [K02867]
  rplN (P8A20_14330): large subunit ribosomal protein L14 [K02874]
  rplO (P8A20_14285): large subunit ribosomal protein L15 [K02876]
  rplP (P8A20_14345): large subunit ribosomal protein L16 [K02878]
  rplQ (P8A20_14240): large subunit ribosomal protein L17 [K02879]
  rplR (P8A20_14300): large subunit ribosomal protein L18 [K02881]
  rplT (P8A20_30030): large subunit ribosomal protein L20 [K02887]
  rplU (P8A20_24210): large subunit ribosomal protein L21 [K02888]
  rplV (P8A20_14355): large subunit ribosomal protein L22 [K02890]
  rplW (P8A20_14370): large subunit ribosomal protein L23 [K02892]
  rplX (P8A20_14325): large subunit ribosomal protein L24 [K02895]
  P8A20_21210: 50S ribosomal protein L25/general stress protein Ctc [K02897]
  rpmA (P8A20_24215): large subunit ribosomal protein L27 [K02899]
  rpmB (P8A20_10060): large subunit ribosomal protein L28 [K02902]
  rpmB (P8A20_33110): large subunit ribosomal protein L28 [K02902]
  rpmC (P8A20_14340): large subunit ribosomal protein L29 [K02904]
  rplC (P8A20_14380): large subunit ribosomal protein L3 [K02906]
  rpmD (P8A20_14290): large subunit ribosomal protein L30 [K02907]
  rpmF (P8A20_10025): large subunit ribosomal protein L32 [K02911]
  rpmG (P8A20_14660): large subunit ribosomal protein L33 [K02913]
  rpmG (P8A20_33105): large subunit ribosomal protein L33 [K02913]
  rpmG (P8A20_35160): large subunit ribosomal protein L33 [K02913]
  rpmH (P8A20_18150): large subunit ribosomal protein L34 [K02914]
  rpmI (P8A20_30025): large subunit ribosomal protein L35 [K02916]
  rpmJ (P8A20_14260): large subunit ribosomal protein L36 [K02919]
  rplE (P8A20_14320): large subunit ribosomal protein L5 [K02931]
  rplL (P8A20_14580): large subunit ribosomal protein L7/L12 [K02935]
  rplI (P8A20_18010): large subunit ribosomal protein L9 [K02939]
  rpsA (P8A20_27785): small subunit ribosomal protein S1 [K02945]
  rpsK (P8A20_14250): small subunit ribosomal protein S11 [K02948]
  rpsL (P8A20_14455): small subunit ribosomal protein S12 [K02950]
  rpsM (P8A20_14255): small subunit ribosomal protein S13 [K02952]
  rpsO (P8A20_09445): small subunit ribosomal protein S15 [K02956]
  rpsP (P8A20_09925): small subunit ribosomal protein S16 [K02959]
  rpsQ (P8A20_14335): small subunit ribosomal protein S17 [K02961]
  rpsR (P8A20_18015): small subunit ribosomal protein S18 [K02963]
  rpsR (P8A20_33090): small subunit ribosomal protein S18 [K02963]
  rpsS (P8A20_14360): small subunit ribosomal protein S19 [K02965]
  rpsB (P8A20_09840): small subunit ribosomal protein S2 [K02967]
  rpsC (P8A20_14350): small subunit ribosomal protein S3 [K02982]
  rpsD (P8A20_31205): small subunit ribosomal protein S4 [K02986]
  rpsE (P8A20_14295): small subunit ribosomal protein S5 [K02988]
  rpsF (P8A20_18025): small subunit ribosomal protein S6 [K02990]
  rpsG (P8A20_14450): small subunit ribosomal protein S7 [K02992]
  rpsH (P8A20_14310): small subunit ribosomal protein S8 [K02994]
  rpsI (P8A20_14210): small subunit ribosomal protein S9 [K02996]
